# C5-Branched dibasic acid metabolism - Bombilactobacillus bombi
KEGG pathway lbm00660
Organism: Bombilactobacillus bombi (Prokaryotes > Bacteria > Bacilli > Bombilactobacillus)
Derived from the reference map by orthology, which does not show that the pathway is active here.
Class: Metabolism > Carbohydrate metabolism

[Reactions]
- Pyruvate => (S)-2-Acetolactate. (S)-2-Acetolactate + CO2 <=> 2 Pyruvate (R00226, EC 2.2.1.6). Catalysed by acetolactate synthase I/II/III large subunit: alsS (DS830_05595).
- (S)-2-Acetolactate => (R)-Acetoin. (S)-2-Acetolactate <=> (R)-Acetoin + CO2 (R02948, EC 4.1.1.5). Catalysed by acetolactate decarboxylase: budA (DS830_05590).

[Compounds on the reference map, across all species]
Pyruvate; Acetyl-CoA; L-Glutamate; 2-Oxoglutarate; Acetate; Glyoxylate; Propanoyl-CoA; 2-Oxobutanoate; cis-Aconitate; Itaconate; Itaconyl-CoA; 4-Methylene-L-glutamate; (R)-Acetoin; (3S)-Citramalyl-CoA; 4-Methylene-L-glutamine; Mesaconate; 2-Methylmaleate; trans-Aconitate; (R)-2-Methylmalate; (S)-2-Methylmalate; 2-Hydroxyglutarate; Propanoyl phosphate; L-threo-3-Methylaspartate; (S)-2-Acetolactate; L-erythro-3-Methylmalyl-CoA; 2-Methylfumaryl-CoA; L-threo-3-Methylmalate; Methyloxaloacetate; D-threo-3-Methylmalate; D-erythro-3-Methylmalate; Parapyruvate; 4-Hydroxy-4-methylglutamate; 4-Methylene-2-oxoglutarate; 4-Methyl-L-glutamate; 2-Hydroxyparaconate

[Related pathways]
- Glycolysis / Gluconeogenesis; Citrate cycle (TCA cycle); Alanine, aspartate and glutamate metabolism; Valine, leucine and isoleucine biosynthesis; Pyruvate metabolism; Propanoate metabolism; Nicotinate and nicotinamide metabolism
